Mild drought

Organism: Lupinus angustifolius
Source: Plant Reactome R-LAN-9928970

Inferred computationally, by protein orthology, from the curated rice pathway; names of forms and residue numbers follow that pathway's proteins.

Parent pathway: Flowering under drought stress
Contains the pathways:
- Drought escape (DE) via ABA-dependent pathway
- Drought escape (DE) via ABA-independent pathway

Participating genes (sub-pathways included) (12): LOC109326569, LOC109328185, LOC109329766, LOC109331856, LOC109332814, LOC109334170, LOC109335543, LOC109346658, LOC109353335, LOC109354910, LOC109356104, TanjilG_26326